A KEGG organism pathway
Organism: Francisella sp. MA067296 (Prokaryotes > Bacteria > other Gammaproteobacteria > Francisella)
Projected from a reference pathway through KEGG orthologs, so not all of it need apply to this organism.

[Reactions]
- 7-Methyl-3-oxo-6-octenoyl-CoA => 5-Methylhex-4-enoyl-CoA. 7-Methyl-3-oxo-6-octenoyl-CoA + CoA <=> 5-Methylhex-4-enoyl-CoA + Acetyl-CoA (R08091, EC 2.3.1.16). Catalysed by acetyl-CoA acyltransferase: BBG19_0340.
- 5-Methyl-3-oxo-4-hexenoyl-CoA => 3-Methylcrotonyl-CoA. 5-Methyl-3-oxo-4-hexenoyl-CoA + CoA <=> 3-Methylcrotonyl-CoA + Acetyl-CoA (R08095, EC 2.3.1.16). Catalysed by acetyl-CoA acyltransferase: BBG19_0340.

Name of this pathway: Pinene, camphor and geraniol degradation - Francisella sp. MA067296
KEGG pathway frm00907
Class: Metabolism > Metabolism of terpenoids and polyketides
